Organism: Sulfuritalea hydrogenivorans sk43H. Proteins placed by automatic annotation (unreviewed entries).

Sub-pathway: 3-deoxy-D-manno-octulosonate from D-ribulose 5-phosphate
Step 2 of 3: 3-deoxy-8-phosphooctulonate synthase (EC 2.5.1.55). Genes: kdsA (SUTH_02355, W0SFU6)
  D-arabinose 5-phosphate + phosphoenolpyruvate + H2O = 3-deoxy-alpha-D-manno-2-octulosonate-8-phosphate + phosphate [RHEA:14053]

Pathway: 3-deoxy-D-manno-octulosonate biosynthesis (carbohydrate biosynthesis) in Sulfuritalea hydrogenivorans sk43H.
